PpGpp biosynthesis in Streptomyces pristinaespiralis ATCC 25486

Class: Purine metabolism. Proteins placed by automatic annotation (unreviewed entries).

Sub-pathway: ppGpp from GTP
Step 1 of 2: GTP diphosphokinase (EC 2.7.6.5). Genes: SSDG_04348 (B5HGR4)
  GTP + ATP = guanosine 3'-diphosphate 5'-triphosphate + AMP [RHEA:22088]
